Thiamine diphosphate biosynthesis in Candidatus Accumulibacter regalis

Class: Cofactor biosynthesis. Proteins placed by automatic annotation (unreviewed entries).

Sub-pathway: thiamine phosphate from 4-amino-2-methyl-5-diphosphomethylpyrimidine and 4-methyl-5-(2-phosphoethyl)-thiazole
Step 1 of 1: thiamine phosphate synthase (EC 2.5.1.3). Genes: thiE (AW11_00431, A0A011QPU0)
  4-methyl-5-(2-phosphooxyethyl)-thiazole + 4-amino-2-methyl-5-(diphosphooxymethyl)pyrimidine + H(+) = thiamine phosphate + diphosphate [RHEA:22328]
  2-(2-carboxy-4-methylthiazol-5-yl)ethyl phosphate + 4-amino-2-methyl-5-(diphosphooxymethyl)pyrimidine + 2 H(+) = thiamine phosphate + CO2 + diphosphate [RHEA:47848]
  2-[(2R,5Z)-2-carboxy-4-methylthiazol-5(2H)-ylidene]ethyl phosphate + 4-amino-2-methyl-5-(diphosphooxymethyl)pyrimidine + 2 H(+) = thiamine phosphate + CO2 + diphosphate [RHEA:47844]

Sub-pathway: thiamine diphosphate from thiamine phosphate
Step 1 of 1: thiamine-phosphate kinase (EC 2.7.4.16). Genes: thiL (AW11_03659, A0A011Q7T0)
  thiamine phosphate + ATP = thiamine diphosphate + ADP [RHEA:15913]

Not placed at a step:
Member: phosphomethylpyrimidine synthase (EC 4.1.99.17). Genes: thiC (AW11_02674, A0A011QD70)
  5-amino-1-(5-phospho-beta-D-ribosyl)imidazole + S-adenosyl-L-methionine = 4-amino-2-methyl-5-(phosphooxymethyl)pyrimidine + CO + 5'-deoxyadenosine + formate + L-methionine + 3 H(+) [RHEA:24840]
Member: thiazole synthase (EC 2.8.1.10). Genes: thiG (AW11_01440, A0A011P3Q0)
  [ThiS sulfur-carrier protein]-C-terminal-Gly-aminoethanethioate + 2-iminoacetate + 1-deoxy-D-xylulose 5-phosphate = [ThiS sulfur-carrier protein]-C-terminal Gly-Gly + 2-[(2R,5Z)-2-carboxy-4-methylthiazol-5(2H)-ylidene]ethyl phosphate + 2 H2O + H(+) [RHEA:26297]
Other members. Genes: thiD (AW11_00430, A0A011RIS0)
